Organism: Haloferax prahovense DSM 18310. Proteins placed by automatic annotation (unreviewed entries).

Member: geranylgeranylglycerol-phosphate geranylgeranyltransferase (EC 2.5.1.42). Genes: ubiA (C457_07422, M0GFU7)
  sn-3-O-(geranylgeranyl)glycerol 1-phosphate + (2E,6E,10E)-geranylgeranyl diphosphate = 2,3-bis-O-(geranylgeranyl)-sn-glycerol 1-phosphate + diphosphate [RHEA:18109]
Member: sn-glycerol-1-phosphate dehydrogenase (EC 1.1.1.261). Genes: egsA (C457_04326, M0GNL4)
  sn-glycerol 1-phosphate + NAD(+) = dihydroxyacetone phosphate + NADH + H(+) [RHEA:21412]
  sn-glycerol 1-phosphate + NADP(+) = dihydroxyacetone phosphate + NADPH + H(+) [RHEA:21416]
Member: phosphoglycerol geranylgeranyltransferase (EC 2.5.1.41). Genes: C457_03581 (M0GLB0)
  sn-glycerol 1-phosphate + (2E,6E,10E)-geranylgeranyl diphosphate = sn-3-O-(geranylgeranyl)glycerol 1-phosphate + diphosphate [RHEA:23404]
Member: CDP-2,3-bis-(O-geranylgeranyl)-sn-glycerol synthase (EC 2.7.7.67). Genes: carS (C457_01965, M0GR48)
  2,3-bis-O-(geranylgeranyl)-sn-glycerol 1-phosphate + CTP + H(+) = CDP-2,3-bis-O-(geranylgeranyl)-sn-glycerol + diphosphate [RHEA:25690]

Pathway: glycerophospholipid metabolism (membrane lipid metabolism) in Haloferax prahovense DSM 18310.
